Organism: Cucumis sativus
Source: MapMan bin assignment (MapMan store resource 536)

Regulatory GTPase (1):
csav3_3g014310

Chaperone factor (1):
csav3_3g018570

Regulatory protein (1):
csav3_7g004070

Membrane fusion protein (1):
csav3_4g002670

Membrane-remodeling GTPase (1):
csav3_6g037120

Biogenesis factor (1):
csav3_1g001340

Regulatory protein (1):
csav3_3g003860

MapMan bin: Cell division > plastid division > thylakoid organisation
Identifier: 13.5.3
Parent bin: Cell division > plastid division
Child terms with annotated genes: Cell division > plastid division > thylakoid organisation > regulatory GTPase (OBGL) (1); Cell division > plastid division > thylakoid organisation > chaperone factor (SCO2/CYO1) (1); Cell division > plastid division > thylakoid organisation > regulatory protein (THF1) (1); Cell division > plastid division > thylakoid organisation > membrane fusion protein (VIPP) (1); Cell division > plastid division > thylakoid organisation > thylakoid membrane-remodeling GTPase (FZL) (1); Cell division > plastid division > thylakoid organisation > thylakoid biogenesis factor (CPSFL1) (1); Cell division > plastid division > thylakoid organisation > regulatory protein (EMB1303) (1)
